# Protein biosynthesis > ribosome biogenesis > rRNA biosynthesis > rRNA transcription > rDNA chromatin transcription factor (NCL)

Organism: Beta vulgaris
Source: MapMan bin assignment (PLAZA 5.0)

Genes assigned to this bin (1):
- EL10Ac9g22941

Identifier: 17.1.1.1.1
Parent bin: Protein biosynthesis > ribosome biogenesis > rRNA biosynthesis > rRNA transcription
